Fatty acid beta-oxidation in Methylocystis heyeri

Class: Lipid metabolism. Proteins placed by automatic annotation (unreviewed entries).

Member: 3-hydroxyacyl-CoA dehydrogenase (EC 1.1.1.35). Genes: H2LOC_019570 (A0A6B8KL60)
  a (3S)-3-hydroxyacyl-CoA + NAD(+) = a 3-oxoacyl-CoA + NADH + H(+) [RHEA:22432]
